Aliivibrio_sp__A21_bc65__testmultiplegenomes_RAST_fbamodel_SEED_model (TheMEMOLab/SalmonMicrobialGenomeAtlas_SMGA): Pyrimidine metabolism
Organism: Aliivibrio sp.
64 reactions and 36 genes.
The model file names no subsystems; reactions are grouped by the subsystem or pathway that their identifiers have in BiGG, VMH, KEGG or MetaCyc, so a group may be only a fragment of its pathway.

1. ATP:CMP phosphotransferase (rxn00364_c0), EC 2.7.4.14, 2.7.4.25
   ATP + CMP + H+ ⇌ ADP + CDP  (cytosol_0)
   Genes: Aliivibrio_sp._A21_bc65__testmultiplegenomes.RAST.CDS.230

2. 2'-Deoxycytidine diphosphate:oxidized-thioredoxin 2'-oxidoreductase (rxn06076_c0), EC 1.17.4.1
   CDP + trdrd → H2O + dCDP + trdox  (cytosol_0)
   Genes: Aliivibrio_sp._A21_bc65__testmultiplegenomes.RAST.CDS.936 or Aliivibrio_sp._A21_bc65__testmultiplegenomes.RAST.CDS.935

3. ATP dCDP phosphotransferase (rxn01673_c0), EC 2.7.4.6
   ATP + dCDP ⇌ ADP + dCTP  (cytosol_0)
   Genes: Aliivibrio_sp._A21_bc65__testmultiplegenomes.RAST.CDS.1544

4. dCTP:cytidine 5'-phosphotransferase (rxn01705_c0), EC 2.7.1.48
   dCTP + Cytidine ⇌ CMP + H+ + dCDP  (cytosol_0)
   Genes: Aliivibrio_sp._A21_bc65__testmultiplegenomes.RAST.CDS.238

5. ATP dCMP phosphotransferase (rxn01219_c0), EC 2.7.4.14, 2.7.4.25
   ATP + H+ + dCMP ⇌ ADP + dCDP  (cytosol_0)
   Genes: Aliivibrio_sp._A21_bc65__testmultiplegenomes.RAST.CDS.230

6. dCTP:uridine 5'-phosphotransferase (rxn01674_c0), EC 2.7.1.48
   Uridine + dCTP ⇌ H+ + UMP + dCDP  (cytosol_0)
   Genes: Aliivibrio_sp._A21_bc65__testmultiplegenomes.RAST.CDS.238

7. dATP:uridine 5'-phosphotransferase (rxn01129_c0), EC 2.7.1.48
   dATP + Uridine ⇌ H+ + UMP + dADP  (cytosol_0)
   Genes: Aliivibrio_sp._A21_bc65__testmultiplegenomes.RAST.CDS.238

8. Uridine 5'-monophosphate phosphohydrolase (rxn00708_c0), EC 3.1.3.5
   H2O + UMP → Phosphate + Uridine  (cytosol_0)
   Genes: (Aliivibrio_sp._A21_bc65__testmultiplegenomes.RAST.CDS.2197 or Aliivibrio_sp._A21_bc65__testmultiplegenomes.RAST.CDS.2742) or (Aliivibrio_sp._A21_bc65__testmultiplegenomes.RAST.CDS.2957 or Aliivibrio_sp._A21_bc65__testmultiplegenomes.RAST.CDS.552 or Aliivibrio_sp._A21_bc65__testmultiplegenomes.RAST.CDS.1375) or Aliivibrio_sp._A21_bc65__testmultiplegenomes.RAST.CDS.2742

9. dTTP:uridine 5'-phosphotransferase (rxn01516_c0), EC 2.7.1.48
   Uridine + TTP → H+ + UMP + dTDP  (cytosol_0)
   Genes: Aliivibrio_sp._A21_bc65__testmultiplegenomes.RAST.CDS.238

10. dGTP:uridine 5'-phosphotransferase (rxn01370_c0), EC 2.7.1.48
   dGTP + Uridine ⇌ H+ + UMP + dGDP  (cytosol_0)
   Genes: Aliivibrio_sp._A21_bc65__testmultiplegenomes.RAST.CDS.238

11. ATP UMP phosphotransferase (rxn00119_c0), EC 2.7.4.14, 2.7.4.22, 2.7.4.4
   ATP + H+ + UMP ⇌ ADP + UDP  (cytosol_0)
   Genes: Aliivibrio_sp._A21_bc65__testmultiplegenomes.RAST.CDS.2843

12. dUTP:uridine 5'-phosphotransferase (rxn01679_c0), EC 2.7.1.48
   Uridine + dUTP ⇌ H+ + UMP + dUDP  (cytosol_0)
   Genes: Aliivibrio_sp._A21_bc65__testmultiplegenomes.RAST.CDS.238

13. ITP:uridine 5'-phosphotransferase (rxn00715_c0), EC 2.7.1.48
   ITP + Uridine ⇌ H+ + IDP + UMP  (cytosol_0)
   Genes: Aliivibrio_sp._A21_bc65__testmultiplegenomes.RAST.CDS.238

14. ITP:cytidine 5'-phosphotransferase (rxn00707_c0), EC 2.7.1.48
   ITP + Cytidine ⇌ CMP + H+ + IDP  (cytosol_0)
   Genes: Aliivibrio_sp._A21_bc65__testmultiplegenomes.RAST.CDS.238

15. dUTP:cytidine 5'-phosphotransferase (rxn01706_c0), EC 2.7.1.48
   dUTP + Cytidine ⇌ CMP + H+ + dUDP  (cytosol_0)
   Genes: Aliivibrio_sp._A21_bc65__testmultiplegenomes.RAST.CDS.238

16. ATP dUDP phosphotransferase (rxn01678_c0), EC 2.7.4.6
   ATP + dUDP ⇌ ADP + dUTP  (cytosol_0)
   Genes: Aliivibrio_sp._A21_bc65__testmultiplegenomes.RAST.CDS.1544

17. ATP dUMP phosphotransferase (rxn01517_c0), EC 2.7.4.4, 2.7.4.9
   ATP + H+ + dUMP ⇌ ADP + dUDP  (cytosol_0)
   Genes: Aliivibrio_sp._A21_bc65__testmultiplegenomes.RAST.CDS.255

18. dGTP:cytidine 5'-phosphotransferase (rxn01510_c0), EC 2.7.1.48
   dGTP + Cytidine ⇌ CMP + H+ + dGDP  (cytosol_0)
   Genes: Aliivibrio_sp._A21_bc65__testmultiplegenomes.RAST.CDS.238

19. ATP dTDP phosphotransferase (rxn01512_c0), EC 2.7.4.6
   ATP + dTDP ⇌ ADP + TTP  (cytosol_0)
   Genes: Aliivibrio_sp._A21_bc65__testmultiplegenomes.RAST.CDS.1544

20. dTTP:cytidine 5'-phosphotransferase (rxn01515_c0), EC 2.7.1.48
   TTP + Cytidine → CMP + H+ + dTDP  (cytosol_0)
   Genes: Aliivibrio_sp._A21_bc65__testmultiplegenomes.RAST.CDS.238

21. ATP:dTMP phosphotransferase (rxn01513_c0), EC 2.7.4.12, 2.7.4.13, 2.7.4.9
   ATP + H+ + dTMP ⇌ ADP + dTDP  (cytosol_0)
   Genes: Aliivibrio_sp._A21_bc65__testmultiplegenomes.RAST.CDS.255

22. UTP:uridine 5'-phosphotransferase (rxn00712_c0), EC 2.7.1.48
   UTP + Uridine → UDP + H+ + UMP  (cytosol_0)
   Genes: Aliivibrio_sp._A21_bc65__testmultiplegenomes.RAST.CDS.238

23. Uridine phosphate alpha D ribosyltransferase (rxn01366_c0), EC 2.4.2.2, 2.4.2.3
   Phosphate + Uridine ⇌ Uracil + Ribose 1-phosphate  (cytosol_0)
   Genes: Aliivibrio_sp._A21_bc65__testmultiplegenomes.RAST.CDS.540

24. UMP diphosphate phospho alpha D ribosyltransferase (rxn00711_c0), EC 2.4.2.9
   Uracil + PRPP → PPi + H+ + UMP  (cytosol_0)
   Genes: Aliivibrio_sp._A21_bc65__testmultiplegenomes.RAST.CDS.3

25. deoxyuridine:orthophosphate 2-deoxy-D-ribosyltransferase (rxn01799_c0), EC 2.4.2.1, 2.4.2.23, 2.4.2.3
   Phosphate + Deoxyuridine ⇌ Uracil + deoxyribose-1-phosphate  (cytosol_0)
   Genes: Aliivibrio_sp._A21_bc65__testmultiplegenomes.RAST.CDS.1648 or Aliivibrio_sp._A21_bc65__testmultiplegenomes.RAST.CDS.2963

26. thymidine phosphate deoxy alpha D ribosyltransferase (rxn01146_c0), EC 2.4.2.2, 2.4.2.4
   Phosphate + Thymidine ⇌ Thymine + deoxyribose-1-phosphate  (cytosol_0)
   Genes: Aliivibrio_sp._A21_bc65__testmultiplegenomes.RAST.CDS.1650

27. GTP:uridine 5'-phosphotransferase (rxn00713_c0), EC 2.7.1.48
   GTP + Uridine → GDP + H+ + UMP  (cytosol_0)
   Genes: Aliivibrio_sp._A21_bc65__testmultiplegenomes.RAST.CDS.238

28. ATP:uridine 5'-phosphotransferase (rxn00709_c0), EC 2.7.1.48
   ATP + Uridine → ADP + H+ + UMP  (cytosol_0)
   Genes: Aliivibrio_sp._A21_bc65__testmultiplegenomes.RAST.CDS.238

29. dATP:cytidine 5'-phosphotransferase (rxn01128_c0), EC 2.7.1.48
   dATP + Cytidine ⇌ CMP + H+ + dADP  (cytosol_0)
   Genes: Aliivibrio_sp._A21_bc65__testmultiplegenomes.RAST.CDS.238

30. ATP CDP phosphotransferase (rxn00409_c0), EC 2.7.4.6
   ATP + CDP ⇌ ADP + CTP  (cytosol_0)
   Genes: Aliivibrio_sp._A21_bc65__testmultiplegenomes.RAST.CDS.1544

31. 2 Deoxyuridine 5 triphosphate oxydized thioredoxin 2 oxidoreductase (rxn05235_c0), EC 1.17.4.2
   CTP + trdrd → H2O + dCTP + trdox  (cytosol_0)
   Genes: Aliivibrio_sp._A21_bc65__testmultiplegenomes.RAST.CDS.4128

32. CTP diphosphohydrolase diphosphate forming (rxn00367_c0), EC 3.6.1.-, 3.6.1.65, 3.6.1.8
   H2O + CTP → PPi + CMP + 2 H+  (cytosol_0)
   Genes: Aliivibrio_sp._A21_bc65__testmultiplegenomes.RAST.CDS.2735

33. ATP 2 deoxy 5 hydroxymethylcytidine 5 diphosphate phosphotransferase (rxn00107_c0), EC 2.7.4.6
   ATP + 2'-Deoxy-5-hydroxymethylcytidine-5'-diphosphate → ADP + 2'-Deoxy-5-hydroxymethylcytidine-5'-triphosphate  (cytosol_0)
   Genes: Aliivibrio_sp._A21_bc65__testmultiplegenomes.RAST.CDS.1544

34. 2'-Deoxycytidine 5'-monophosphate phosphohydrolase (rxn01218_c0), EC 3.1.3.-, 3.1.3.5
   H2O + dCMP → Phosphate + Deoxycytidine  (cytosol_0)
   Genes: Aliivibrio_sp._A21_bc65__testmultiplegenomes.RAST.CDS.2742 or (Aliivibrio_sp._A21_bc65__testmultiplegenomes.RAST.CDS.1375 or Aliivibrio_sp._A21_bc65__testmultiplegenomes.RAST.CDS.2957 or Aliivibrio_sp._A21_bc65__testmultiplegenomes.RAST.CDS.552) or (Aliivibrio_sp._A21_bc65__testmultiplegenomes.RAST.CDS.2197 or Aliivibrio_sp._A21_bc65__testmultiplegenomes.RAST.CDS.2742)

35. Deoxycytidine aminohydrolase (rxn01800_c0), EC 3.5.4.14, 3.5.4.5
   H2O + H+ + Deoxycytidine → NH3 + Deoxyuridine  (cytosol_0)
   Genes: Aliivibrio_sp._A21_bc65__testmultiplegenomes.RAST.CDS.577 or Aliivibrio_sp._A21_bc65__testmultiplegenomes.RAST.CDS.576

36. ATP:deoxyuridine 5'-phosphotransferase (rxn01518_c0), EC 2.7.1.21
   ATP + Deoxyuridine → ADP + H+ + dUMP  (cytosol_0)
   Genes: Aliivibrio_sp._A21_bc65__testmultiplegenomes.RAST.CDS.450

37. 2 Deoxyuridine 5 monophosphate phosphohydrolase (rxn01521_c0), EC 3.1.3.5
   H2O + dUMP → Phosphate + Deoxyuridine  (cytosol_0)
   Genes: Aliivibrio_sp._A21_bc65__testmultiplegenomes.RAST.CDS.2742 or Aliivibrio_sp._A21_bc65__testmultiplegenomes.RAST.CDS.2742 or (Aliivibrio_sp._A21_bc65__testmultiplegenomes.RAST.CDS.1375 or Aliivibrio_sp._A21_bc65__testmultiplegenomes.RAST.CDS.552 or Aliivibrio_sp._A21_bc65__testmultiplegenomes.RAST.CDS.2957) or (Aliivibrio_sp._A21_bc65__testmultiplegenomes.RAST.CDS.2197 or Aliivibrio_sp._A21_bc65__testmultiplegenomes.RAST.CDS.2742)

38. 5,10-Methylenetetrahydrofolate:dUMP C-methyltransferase (rxn01520_c0), EC 2.1.1.45
   5-10-Methylenetetrahydrofolate + dUMP → dTMP + Dihydrofolate  (cytosol_0)
   Genes: Aliivibrio_sp._A21_bc65__testmultiplegenomes.RAST.CDS.1711

39. Thymidylate 5'-phosphohydrolase (rxn01145_c0), EC 3.1.3.35, 3.1.3.5
   H2O + dTMP → Phosphate + Thymidine  (cytosol_0)
   Genes: (Aliivibrio_sp._A21_bc65__testmultiplegenomes.RAST.CDS.2742 or Aliivibrio_sp._A21_bc65__testmultiplegenomes.RAST.CDS.2197) or (Aliivibrio_sp._A21_bc65__testmultiplegenomes.RAST.CDS.1375 or Aliivibrio_sp._A21_bc65__testmultiplegenomes.RAST.CDS.2957 or Aliivibrio_sp._A21_bc65__testmultiplegenomes.RAST.CDS.552) or Aliivibrio_sp._A21_bc65__testmultiplegenomes.RAST.CDS.2742

40. ATP:thymidine 5'-phosphotransferase (rxn01143_c0), EC 2.7.1.21
   ATP + Thymidine → ADP + H+ + dTMP  (cytosol_0)
   Genes: Aliivibrio_sp._A21_bc65__testmultiplegenomes.RAST.CDS.450

41. UDP glucose glucophosphohydrolase (rxn00212_c0), EC 3.6.1.45, 3.6.1.8, 3.6.1.9
   H2O + UDP-glucose → 2 H+ + Glucose-1-phosphate + UMP  (cytosol_0)
   Genes: Aliivibrio_sp._A21_bc65__testmultiplegenomes.RAST.CDS.1375

42. dCMP aminohydrolase (rxn01217_c0), EC 3.5.4.12
   H2O + H+ + dCMP → NH3 + dUMP  (cytosol_0)
   Genes: Aliivibrio_sp._A21_bc65__testmultiplegenomes.RAST.CDS.3550

43. Orotidine 5 phosphate diphosphate phospho alpha D ribosyl transferase (rxn01362_c0), EC 2.4.2.10
   PRPP + Orotate → PPi + H+ + Orotidylic acid  (cytosol_0)
   Genes: Aliivibrio_sp._A21_bc65__testmultiplegenomes.RAST.CDS.2121

44. orotidine 5 phosphate carboxy lyase UMP forming (rxn00710_c0), EC 4.1.1.23
   H+ + Orotidylic acid → CO2 + UMP  (cytosol_0)
   Genes: Aliivibrio_sp._A21_bc65__testmultiplegenomes.RAST.CDS.235

45. (S)-Dihydroorotate amidohydrolase (rxn01465_c0), EC 3.5.2.3
   H2O + S-Dihydroorotate ⇌ H+ + N-Carbamoyl-L-aspartate  (cytosol_0)
   Genes: Aliivibrio_sp._A21_bc65__testmultiplegenomes.RAST.CDS.2974

46. 2',3'-Cyclic CMP 3'-nucleotidohydrolase (rxn02762_c0), EC 3.1.4.16
   H2O + 2',3'-Cyclic CMP → H+ + 3'-CMP  (cytosol_0)
   Genes: Aliivibrio_sp._A21_bc65__testmultiplegenomes.RAST.CDS.1875 or Aliivibrio_sp._A21_bc65__testmultiplegenomes.RAST.CDS.552

47. Cytidine-5'-monophosphate phosphohydrolase (rxn00363_c0), EC 3.1.3.5, 3.1.3.91
   H2O + CMP → Phosphate + Cytidine  (cytosol_0)
   Genes: (Aliivibrio_sp._A21_bc65__testmultiplegenomes.RAST.CDS.2197 or Aliivibrio_sp._A21_bc65__testmultiplegenomes.RAST.CDS.2742) or (Aliivibrio_sp._A21_bc65__testmultiplegenomes.RAST.CDS.1375 or Aliivibrio_sp._A21_bc65__testmultiplegenomes.RAST.CDS.2957 or Aliivibrio_sp._A21_bc65__testmultiplegenomes.RAST.CDS.552) or Aliivibrio_sp._A21_bc65__testmultiplegenomes.RAST.CDS.2742

48. GTP:cytidine 5'-phosphotransferase (rxn00369_c0), EC 2.7.1.-, 2.7.1.48
   GTP + Cytidine → GDP + CMP + H+  (cytosol_0)
   Genes: Aliivibrio_sp._A21_bc65__testmultiplegenomes.RAST.CDS.238

49. ATP:cytidine 5'-phosphotransferase (rxn00365_c0), EC 2.7.1.-, 2.7.1.213, 2.7.1.48
   ATP + Cytidine → ADP + CMP + H+  (cytosol_0)
   Genes: Aliivibrio_sp._A21_bc65__testmultiplegenomes.RAST.CDS.238

50. UTP:cytidine 5'-phosphotransferase (rxn00368_c0), EC 2.7.1.48
   UTP + Cytidine → UDP + CMP + H+  (cytosol_0)
   Genes: Aliivibrio_sp._A21_bc65__testmultiplegenomes.RAST.CDS.238

51. Cytidine aminohydrolase (rxn01368_c0), EC 3.5.4.5
   H2O + H+ + Cytidine → NH3 + Uridine  (cytosol_0)
   Genes: Aliivibrio_sp._A21_bc65__testmultiplegenomes.RAST.CDS.577 or Aliivibrio_sp._A21_bc65__testmultiplegenomes.RAST.CDS.576

52. 2',3'-Cyclic UMP 3'-nucleotidohydrolase (rxn02522_c0), EC 3.1.4.16
   H2O + 2',3'-Cyclic UMP → H+ + 3'-UMP  (cytosol_0)
   Genes: Aliivibrio_sp._A21_bc65__testmultiplegenomes.RAST.CDS.552 or Aliivibrio_sp._A21_bc65__testmultiplegenomes.RAST.CDS.1875

53. 5-Methylcytosine aminohydrolase (rxn01025_c0), EC 3.5.4.1
   H2O + H+ + 5-Methylcytosine → NH3 + Thymine  (cytosol_0)
   Genes: Aliivibrio_sp._A21_bc65__testmultiplegenomes.RAST.CDS.1640

54. hydrogen carbonate L glutamine amido ligase ADP forming carbamate phosphorylating (rxn00414_c0), EC 6.3.5.5
   H2O + 2 ATP + L-Glutamine + H2CO3 → 2 ADP + Phosphate + L-Glutamate + 2 H+ + Carbamoylphosphate  (cytosol_0)
   Genes: Aliivibrio_sp._A21_bc65__testmultiplegenomes.RAST.CDS.1684 and Aliivibrio_sp._A21_bc65__testmultiplegenomes.RAST.CDS.1683

55. Carbamoyl-phosphate:L-aspartate carbamoyltransferase (rxn01018_c0), EC 2.1.3.2
   L-Aspartate + Carbamoylphosphate → Phosphate + H+ + N-Carbamoyl-L-aspartate  (cytosol_0)
   Genes: Aliivibrio_sp._A21_bc65__testmultiplegenomes.RAST.CDS.1786 or Aliivibrio_sp._A21_bc65__testmultiplegenomes.RAST.CDS.1787

56. Cytidine 5 monophosphate phosphoribohydrolase (rxn00362_c0), EC 3.2.2.10
   H2O + CMP ⇌ ribose-5-phosphate + Cytosine  (cytosol_0)
   Genes: Aliivibrio_sp._A21_bc65__testmultiplegenomes.RAST.CDS.1575

57. Cytosine aminohydrolase (rxn00717_c0), EC 3.5.4.1
   H2O + H+ + Cytosine → NH3 + Uracil  (cytosol_0)
   Genes: Aliivibrio_sp._A21_bc65__testmultiplegenomes.RAST.CDS.1640

58. 2 Deoxyuridine 5 diphosphate oxidized thioredoxin 2 oxidoreductase (rxn06075_c0), EC 1.17.4.1
   UDP + trdrd → H2O + dUDP + trdox  (cytosol_0)
   Genes: Aliivibrio_sp._A21_bc65__testmultiplegenomes.RAST.CDS.936 or Aliivibrio_sp._A21_bc65__testmultiplegenomes.RAST.CDS.935

59. NADPH oxidized thioredoxin oxidoreductase (rxn05289_c0), EC 1.6.4.5, 1.8.1.9
   NADP + trdrd → NADPH + H+ + trdox  (cytosol_0)
   Genes: Aliivibrio_sp._A21_bc65__testmultiplegenomes.RAST.CDS.1245

60. ATP UDP phosphotransferase (rxn00117_c0), EC 2.7.4.6
   ATP + UDP ⇌ ADP + UTP  (cytosol_0)
   Genes: Aliivibrio_sp._A21_bc65__testmultiplegenomes.RAST.CDS.1544

61. Uridine triphosphate pyrophosphohydrolase (rxn00463_c0), EC 3.6.1.19, 3.6.1.8
   H2O + UTP → PPi + 2 H+ + UMP  (cytosol_0)
   Genes: Aliivibrio_sp._A21_bc65__testmultiplegenomes.RAST.CDS.2735

62. UTP L glutamine amido ligase ADP forming (rxn00412_c0), EC 6.3.4.2
   H2O + ATP + L-Glutamine + UTP → ADP + Phosphate + L-Glutamate + CTP + 2 H+  (cytosol_0)
   Genes: Aliivibrio_sp._A21_bc65__testmultiplegenomes.RAST.CDS.2736

63. 2 Deoxyuridine 5 triphosphate oxydized thioredoxin 2 oxidoreductase (rxn05236_c0), EC 1.17.4.2
   UTP + trdrd → H2O + dUTP + trdox  (cytosol_0)
   Genes: Aliivibrio_sp._A21_bc65__testmultiplegenomes.RAST.CDS.4128

64. UTP:ammonia ligase(ADP-forming) (rxn00410_c0), EC 6.3.4.2
   ATP + NH3 + UTP → ADP + Phosphate + CTP + 2 H+  (cytosol_0)
   Genes: Aliivibrio_sp._A21_bc65__testmultiplegenomes.RAST.CDS.2736

Genes: Aliivibrio_sp._A21_bc65__testmultiplegenomes.RAST.CDS.230, Aliivibrio_sp._A21_bc65__testmultiplegenomes.RAST.CDS.1544, Aliivibrio_sp._A21_bc65__testmultiplegenomes.RAST.CDS.238, Aliivibrio_sp._A21_bc65__testmultiplegenomes.RAST.CDS.2742, Aliivibrio_sp._A21_bc65__testmultiplegenomes.RAST.CDS.1375, Aliivibrio_sp._A21_bc65__testmultiplegenomes.RAST.CDS.2957, Aliivibrio_sp._A21_bc65__testmultiplegenomes.RAST.CDS.552, Aliivibrio_sp._A21_bc65__testmultiplegenomes.RAST.CDS.2197, Aliivibrio_sp._A21_bc65__testmultiplegenomes.RAST.CDS.4128, Aliivibrio_sp._A21_bc65__testmultiplegenomes.RAST.CDS.235, Aliivibrio_sp._A21_bc65__testmultiplegenomes.RAST.CDS.1640, Aliivibrio_sp._A21_bc65__testmultiplegenomes.RAST.CDS.3550, Aliivibrio_sp._A21_bc65__testmultiplegenomes.RAST.CDS.2121, Aliivibrio_sp._A21_bc65__testmultiplegenomes.RAST.CDS.2974, Aliivibrio_sp._A21_bc65__testmultiplegenomes.RAST.CDS.1875, Aliivibrio_sp._A21_bc65__testmultiplegenomes.RAST.CDS.2735, Aliivibrio_sp._A21_bc65__testmultiplegenomes.RAST.CDS.1650, Aliivibrio_sp._A21_bc65__testmultiplegenomes.RAST.CDS.450, Aliivibrio_sp._A21_bc65__testmultiplegenomes.RAST.CDS.3, Aliivibrio_sp._A21_bc65__testmultiplegenomes.RAST.CDS.2736, Aliivibrio_sp._A21_bc65__testmultiplegenomes.RAST.CDS.1786, Aliivibrio_sp._A21_bc65__testmultiplegenomes.RAST.CDS.1787, Aliivibrio_sp._A21_bc65__testmultiplegenomes.RAST.CDS.1684, Aliivibrio_sp._A21_bc65__testmultiplegenomes.RAST.CDS.1683, Aliivibrio_sp._A21_bc65__testmultiplegenomes.RAST.CDS.540, Aliivibrio_sp._A21_bc65__testmultiplegenomes.RAST.CDS.255, Aliivibrio_sp._A21_bc65__testmultiplegenomes.RAST.CDS.577, Aliivibrio_sp._A21_bc65__testmultiplegenomes.RAST.CDS.576, Aliivibrio_sp._A21_bc65__testmultiplegenomes.RAST.CDS.1575, Aliivibrio_sp._A21_bc65__testmultiplegenomes.RAST.CDS.936, Aliivibrio_sp._A21_bc65__testmultiplegenomes.RAST.CDS.935, Aliivibrio_sp._A21_bc65__testmultiplegenomes.RAST.CDS.2843, Aliivibrio_sp._A21_bc65__testmultiplegenomes.RAST.CDS.1648, Aliivibrio_sp._A21_bc65__testmultiplegenomes.RAST.CDS.2963, Aliivibrio_sp._A21_bc65__testmultiplegenomes.RAST.CDS.1245, Aliivibrio_sp._A21_bc65__testmultiplegenomes.RAST.CDS.1711